Organism: Desulfomicrobium apsheronum. Proteins placed by automatic annotation (unreviewed entries).

Sub-pathway: D-glyceraldehyde 3-phosphate and glycerone phosphate from D-glucose
Step 2 of 4: glucose-6-phosphate isomerase (EC 5.3.1.9). Genes: pgi (SAMN04488082_103223, A0A1I3RLD6)
  alpha-D-glucose 6-phosphate = beta-D-fructose 6-phosphate [RHEA:11816]
Step 3 of 4: 6-phosphofructokinase (EC 2.7.1.11). Genes: pfkA (SAMN04488082_102146, A0A1I3PWQ8)
  beta-D-fructose 6-phosphate + ATP = beta-D-fructose 1,6-bisphosphate + ADP + H(+) [RHEA:16109]
Step 3 of 4: 6-phosphofructokinase (EC 2.7.1.11); diphosphate--fructose-6-phosphate 1-phosphotransferase (EC 2.7.1.90). Genes: pfkA (SAMN04488082_12126, A0A1I3YVU0)
  beta-D-fructose 6-phosphate + ATP = beta-D-fructose 1,6-bisphosphate + ADP + H(+) [RHEA:16109]
  beta-D-fructose 6-phosphate + diphosphate = beta-D-fructose 1,6-bisphosphate + phosphate + H(+) [RHEA:13613]

Sub-pathway: D-glyceraldehyde 3-phosphate from glycerone phosphate
Step 1 of 1: triose-phosphate isomerase (EC 5.3.1.1). Genes: tpiA (SAMN04488082_11842, A0A1I3Y0S1)
  D-glyceraldehyde 3-phosphate = dihydroxyacetone phosphate [RHEA:18585]

Sub-pathway: pyruvate from D-glyceraldehyde 3-phosphate
Step 2 of 5: phosphoglycerate kinase (EC 2.7.2.3). Genes: pgk (SAMN04488082_11843, A0A1I3Y1B4)
  (2R)-3-phosphoglycerate + ATP = (2R)-3-phospho-glyceroyl phosphate + ADP [RHEA:14801]
Step 3 of 5: phosphoglycerate mutase (2,3-diphosphoglycerate-dependent) (EC 5.4.2.11); phosphoglycerate mutase (2,3-diphosphoglycerate-independent) (EC 5.4.2.12). Genes: gpmI (SAMN04488082_12244, A0A1I3Z5J6)
  (2R)-2-phosphoglycerate = (2R)-3-phosphoglycerate [RHEA:15901]
Step 4 of 5: phosphopyruvate hydratase (EC 4.2.1.11). Genes: eno (SAMN04488082_101170, A0A1I3N485)
  (2R)-2-phosphoglycerate = phosphoenolpyruvate + H2O [RHEA:10164]
Step 5 of 5: pyruvate kinase (EC 2.7.1.40). Genes: SAMN04488082_103252 (A0A1I3RRU8)
  pyruvate + ATP = phosphoenolpyruvate + ADP + H(+) [RHEA:18157]

Pathway: glycolysis (carbohydrate degradation) in Desulfomicrobium apsheronum.
